Organism: Aphanomyces stellatus. Proteins placed by automatic annotation (unreviewed entries).

Member: tetrahydrofolate synthase (EC 6.3.2.17). Genes: Aste57867_18883 (ASTE57867_18883, A0A485LCY6)
  (6S)-5,6,7,8-tetrahydrofolyl-(gamma-L-Glu)(n) + L-glutamate + ATP = (6S)-5,6,7,8-tetrahydrofolyl-(gamma-L-Glu)(n+1) + ADP + phosphate + H(+) [RHEA:10580]

Pathway: tetrahydrofolylpolyglutamate biosynthesis (cofactor biosynthesis) in Aphanomyces stellatus.
